GMP biosynthesis in Desmonostoc muscorum LEGE 12446

Class: Purine metabolism. Proteins placed by automatic annotation (unreviewed entries).

Sub-pathway: GMP from XMP (L-Gln route)
Step 1 of 1: GMP synthase (glutamine-hydrolyzing) (EC 6.3.5.2). Genes: guaA (IQ276_26085, A0A8J7D3T6)
  XMP + L-glutamine + ATP + H2O = GMP + L-glutamate + AMP + diphosphate + 2 H(+) [RHEA:11680]
